Organism: Homo sapiens

Components:
VAV1 (Proto-oncogene vav, UniProt P15498)
PLBD1 (Lysosomal leucine aminopeptidase, UniProt Q6P4A8)
CABS1 (Calcium-binding and spermatid-specific protein 1, UniProt Q96KC9)

hu.MAP: huMAP3_09373.1
Evidence: machine learning method evidence used in automatic assertion (ECO:0008004)

Complex: Predicted complex CABS1-PLBD1-VAV1
Complex Portal accession: CPX-13750